MapMan bin: Redox homeostasis > thiol-based redox regulation > thioredoxin activities > X-type thioredoxin *(Trx-X)
Species: Solanum tuberosum
Database: MapMan bin assignment (Mercator4 v7, UniTato)
Identifier: 9.3.3.4
Parent bin: Redox homeostasis > thiol-based redox regulation > thioredoxin activities

Genes assigned to this bin (1):
- Soltu.DM.01G003830
